Ether lipid biosynthesis in Adineta ricciae

Class: Glycerolipid metabolism. Proteins placed by automatic annotation (unreviewed entries).

Member: alkylglycerone-phosphate synthase (EC 2.5.1.26). Genes: XAT740_LOCUS30072 (A0A813RC93), XAT740_LOCUS26427 (A0A815A4I8)
  a long chain fatty alcohol + a 1-acylglycerone 3-phosphate = a 1-O-alkylglycerone 3-phosphate + a long-chain fatty acid + H(+) [RHEA:36171]
